A KEGG organism pathway
Organism: Methanothermobacter tenebrarum (Prokaryotes > Archaea > Methanobacteriota > Methanothermobacter)
Genes are placed on KEGG's reference pathway by orthology. The organism may not use every step.

## Genes
- MTTB_01260: RNA-binding protein [K07573]
- MTTB_10340: hypothetical protein [K03679]
- MTTB_10320: RNA-binding protein [K12589]
- MTTB_10330: exosome complex exonuclease Rrp41 [K11600]
- MTTB_10990: enolase [K01689; EC 4.2.1.11]
- MTTB_10930: ribonuclease J [K12574; EC 3.1.-.-]
- MTTB_p250: hypothetical protein [K12574; EC 3.1.-.-]
- dnaK (MTTB_01520): chaperone protein DnaK [K04043]

This pathway is RNA degradation - Methanothermobacter tenebrarum.
KEGG pathway mtee03018
Class: Genetic Information Processing > Folding, sorting and degradation

The correct processing, quality control and turnover of cellular RNA molecules are critical to many aspects in the expression of genetic information. In eukaryotes, two major pathways of mRNA decay exist and both pathways are initiated by poly(A) shortening of the mRNA. In the 5' to 3' pathway, this is followed by decapping which then permits the 5' to 3' exonucleolytic degradation of transcripts. In the 3' to 5' pathway, the exosome, a large multisubunit complex, plays a key role. The exosome exists in archaeal cells, too. In bacteria, endoribonuclease E, a key enzyme involved in RNA decay and processing, organizes a protein complex called degradosome. RNase E or R interacts with the phosphate-dependent exoribonuclease polynucleotide phosphorylase, DEAD-box helicases, and additional factors in the RNA-degrading complex.
